Organism: Endocarpon pusillum. Proteins placed by automatic annotation (unreviewed entries).

Sub-pathway: betaine aldehyde from choline (monooxygenase route)
Step 1 of 1: choline monooxygenase (EC 1.14.15.7). Genes: GJ744_005954 (A0A8H7AMF5), GJ744_005953 (A0A8H7E7A0)
  choline + 2 reduced [2Fe-2S]-[ferredoxin] + O2 + 2 H(+) = betaine aldehyde hydrate + 2 oxidized [2Fe-2S]-[ferredoxin] + H2O [RHEA:17769]

Pathway: betaine biosynthesis via choline pathway (amine and polyamine biosynthesis) in Endocarpon pusillum.
